# Phosphotransferase system (PTS) - Microbacterium testaceum
KEGG pathway mts02060
Organism: Microbacterium testaceum (Prokaryotes > Bacteria > Actinomycetota > Microbacterium)
Derived from the reference map by orthology, which does not show that the pathway is active here.
Class: Environmental Information Processing > Membrane transport

The phosphoenolpyruvate (PEP)-dependent phosphotransferase system (PTS) is a major mechanism used by bacteria for uptake of carbohydrates, particularly hexoses, hexitols, and disaccharides, where the source of energy is from PEP. The PTS consists of two general components, enzyme I (EI) and histidine phosphocarrier protein (HPr), and of membrane-bound sugar specific permeases (enzymes II). Each enzyme II (EII) complex consists of one or two hydrophobic integral membrane domains (domains C and D) and two hydrophilic domains (domains A and B). EII complexes may exist as distinct proteins or as a single multidomain protein. The PTS catalyzes the uptake of carbohydrates and their conversion into their respective phosphoesters during transport. There are four successive phosphoryl transfers in the PTS. Initial autophosphorylation of EI, using PEP as a substrate, is followed by transfer of the phosphoryl group from EI to HPr. EIIA catalyzes the self-phosphoryl transfer from HPr after which the phosphoryl group is transferred to histidine or cysteine residues of EIIB. The sugar is transported through the membrane-bound EIIC and is phosphorylated by the appropriate sugar-specific EIIB.

[Interactions and regulation (reference wiring, genes placed by orthology)]
- ptsI activates MTES_0609 [ptsH]/MTES_3221 [ptsH] by phosphorylation.
- MTES_0609 [ptsH]/MTES_3221 [ptsH] activates MTES_1915 [bglF], MTES_0608 [celA] and mtlD/MTES_0611 [mtlA] by phosphorylation.
- MTES_1915 [bglF] is linked to Arbutin 6-phosphate/Salicin 6-phosphate (relation type not given).
- mtlD/MTES_0611 [mtlA] is linked to D-Mannitol 1-phosphate (relation type not given).
- MTES_0608 [celA] is linked to N,N'-Diacetylchitobiose 6'-phosphate/6-Phospho-beta-D-glucosyl-(1,4)-D-glucose (relation type not given).
- MTES_0609 [ptsH]/MTES_3221 [ptsH] activates fruA by phosphorylation.
- fruK is linked to beta-D-Fructose 1,6-bisphosphate (relation type not given).
- Arbutin/Salicin is linked to MTES_1915 [bglF] (relation type not given).
- Mannitol is linked to mtlD/MTES_0611 [mtlA] (relation type not given).
- Cellobiose/Chitobiose is linked to MTES_0608 [celA] (relation type not given).

[Genes]
- ptsI (MTES_0610): phosphoenolpyruvate-protein kinase [K08483; EC 2.7.3.9]
- MTES_0609: phosphotransferase system, HPr-related protein [K02784]
- MTES_3221: phosphotransferase system, HPr-related protein [K02784]
- MTES_1915: phosphotransferase system IIC components, glucose/maltose/N-acetylglucosamine-specific [K02757; EC 2.7.1.-]
- mtlD (MTES_0612): mannitol/fructose-specific phosphotransferase system, IIA domain [K02798; EC 2.7.1.197]
- MTES_0611: phosphotransferase system, mannitol-specific IIBC component [K02800; EC 2.7.1.197]
- MTES_0608: phosphotransferase system cellobiose-specific component IIB [K02760; EC 2.7.1.196, 2.7.1.205]
- fruA (MTES_3220): phosphotransferase system, fructose-specific IIC component [K02770; EC 2.7.1.202]
- fruK (MTES_3219): fructose-1-phosphate kinase [K00882; EC 2.7.1.56]
